Organism: Cucumis sativus L.
Source: MapMan bin assignment (PLAZA 5.0)

Large subunit delta (1):
CsaV3_1G006710

Large subunit beta (1):
CsaV3_5G008150

Medium subunit mu (1):
CsaV3_1G015720

Small subunit sigma (1):
CsaV3_5G037100

MapMan bin: Vesicle trafficking > post-Golgi trafficking > clathrin coated vesicle (CCV) machinery > AP-3 cargo adaptor complex
Identifier: 22.3.1.4
Parent bin: Vesicle trafficking > post-Golgi trafficking > clathrin coated vesicle (CCV) machinery
Child terms with annotated genes: Vesicle trafficking > post-Golgi trafficking > clathrin coated vesicle (CCV) machinery > AP-3 cargo adaptor complex > large subunit delta (AP3D) (1); Vesicle trafficking > post-Golgi trafficking > clathrin coated vesicle (CCV) machinery > AP-3 cargo adaptor complex > large subunit beta (AP3B) (1); Vesicle trafficking > post-Golgi trafficking > clathrin coated vesicle (CCV) machinery > AP-3 cargo adaptor complex > medium subunit mu (AP3M) (1); Vesicle trafficking > post-Golgi trafficking > clathrin coated vesicle (CCV) machinery > AP-3 cargo adaptor complex > small subunit sigma (AP3S) (1)
